MapMan bin: Enzyme classification > EC_3 hydrolases
Species: Populus trichocarpa
Database: MapMan bin assignment (PLAZA 5.0)
Identifier: 50.3
Parent bin: Enzyme classification
Child terms with annotated genes: Enzyme classification > EC_3 hydrolases > EC_3.1 hydrolase acting on ester bond (14); Enzyme classification > EC_3 hydrolases > EC_3.2 glycosylase (222); Enzyme classification > EC_3 hydrolases > EC_3.4 hydrolase acting on peptide bond (peptidase) (21); Enzyme classification > EC_3 hydrolases > EC_3.5 hydrolase acting on carbon-nitrogen bond, other than peptide bond (4); Enzyme classification > EC_3 hydrolases > EC_3.6 hydrolase acting on acid anhydride (29)

Enzyme classification > EC_3 hydrolases > EC_3.1 hydrolase acting on ester bond (14):
- LOC7495261 (endonuclease 4)
- LOC7480751 (phospholipase D delta)
- LOC7472525 (uncharacterized LOC7472525)
- LOC7462298 (uncharacterized LOC7462298)
- LOC7497640 (3-hydroxyisobutyryl-CoA hydrolase-like protein 3, mitochondrial)
- LOC7453914 (uncharacterized LOC7453914)
- LOC127903910 (3-hydroxyisobutyryl-CoA hydrolase-like protein 3, mitochondrial)
- LOC18108297 (uncharacterized LOC18108297)
- LOC7461990 (uncharacterized LOC7461990)
- LOC7475585 (endonuclease 2)
- LOC18094589 (uncharacterized LOC18094589)
- LOC7495260 (endonuclease 1)
- LOC7473598 (S-formylglutathione hydrolase)
- Potri.013G082850

Enzyme classification > EC_3 hydrolases > EC_3.2 glycosylase (222):
LOC112323255, LOC112323401, LOC112323976, LOC112327281, LOC112327829, LOC127903878, LOC127903907, LOC127903958, LOC127904296, LOC127904300, LOC127904313, LOC127904853, LOC127904951, LOC127904954, LOC127905053, LOC18094054, LOC18094848, LOC18094949, LOC18094950, LOC18094951, LOC18094953, LOC18094956, LOC18094960, LOC18094966, LOC18094967,
LOC18095278, LOC18095279, LOC18095871, LOC18096554, LOC18096573, LOC18096709, LOC18097263, LOC18097640, LOC18098114, LOC18098463, LOC18099024, LOC18099965, LOC18100310, LOC18100581, LOC18100809, LOC18100818, LOC18101098, LOC18101275, LOC18101285, LOC18101886, LOC18101890, LOC18102029, LOC18102624, LOC18102670, LOC18102796,
LOC18103246, LOC18103408, LOC18103409, LOC18103692, LOC18103897, LOC18105348, LOC18105394, LOC18105398, LOC18105400, LOC18105402, LOC18105992, LOC18106471, LOC18106721, LOC18106728, LOC18106738, LOC18106740, LOC18106741, LOC18106744, LOC18106746, LOC18106747, LOC18106748, LOC18107109, LOC18107671, LOC18107737, LOC18107739,
LOC18107793, LOC18107892, LOC18107910, LOC18108095, LOC18108396, LOC18108397, LOC18108692, LOC18109465, LOC18109575, LOC7453819, LOC7454599, LOC7454838, LOC7455044, LOC7455046, LOC7455176, LOC7455227, LOC7455388, LOC7455403, LOC7455509, LOC7455674, LOC7455678, LOC7456274, LOC7456379, LOC7456809, LOC7456836,
LOC7458009, LOC7458280, LOC7458288, LOC7458463, LOC7459809, LOC7459926, LOC7460060, LOC7460486, LOC7461212, LOC7461637, LOC7462452, LOC7462477, LOC7462841, LOC7462983, LOC7463006, LOC7463414, LOC7464285, LOC7464588, LOC7465112, LOC7465225, LOC7465329, LOC7465609, LOC7466741, LOC7466844, LOC7466847,
LOC7467061, LOC7468605, LOC7468675, LOC7468957, LOC7468989, LOC7469060, LOC7469123, LOC7469534, LOC7469535, LOC7469872, LOC7469892, LOC7470089, LOC7471172, LOC7472748, LOC7472982, LOC7472983, LOC7472984, LOC7474389, LOC7475113, LOC7475171, LOC7475901, LOC7476255, LOC7476775, LOC7477215, LOC7477227,
LOC7477987, LOC7478117, LOC7478511, LOC7478601, LOC7478851, LOC7478876, LOC7479547, LOC7480405, LOC7481446, LOC7481491, LOC7481681, LOC7481756, LOC7482167, LOC7483651, LOC7485467, LOC7485814, LOC7486658, LOC7487049, LOC7487798, LOC7487958, LOC7487959, LOC7489119, LOC7489570, LOC7489657, LOC7489678,
LOC7490349, LOC7490514, LOC7490535, LOC7490809, LOC7490874, LOC7491167, LOC7491350, LOC7491387, LOC7491968, LOC7492392, LOC7493413, LOC7494526, LOC7495119, LOC7495262, LOC7495774, LOC7496112, LOC7496122, LOC7496680, LOC7496848, LOC7497216, LOC7497800, LOC7497842, LOC7498208, LOC7498233, Potri.001G223720,
Potri.001G225808, Potri.004G109699, Potri.005G059200, Potri.005G253900, Potri.006G280400, Potri.009G050401, Potri.009G153966, Potri.009G154032, Potri.009G154701, Potri.009G154802, Potri.010G143166, Potri.014G182166, Potri.014G184600, Potri.016G057600, Potri.016G135900, Potri.017G003500, Potri.017G004701, Potri.018G111800, Potri.018G112100, Potri.019G067000, Potri.019G067050, Potri.019G067166

Enzyme classification > EC_3 hydrolases > EC_3.4 hydrolase acting on peptide bond (peptidase) (21):
LOC112324531, LOC18109547, LOC7455690, LOC7470211, LOC7472304, LOC7472305, LOC7473196, LOC7473285, LOC7473443, LOC7476337, LOC7478015, LOC7489927, LOC7494667, LOC7494668, LOC7496887, LOC7496949, Potri.004G056301, Potri.004G056308, Potri.009G006701, Potri.018G145576, Potri.T045100

Enzyme classification > EC_3 hydrolases > EC_3.5 hydrolase acting on carbon-nitrogen bond, other than peptide bond (4):
LOC7463166, Potri.002G085500, LOC7463357, LOC18098169

Enzyme classification > EC_3 hydrolases > EC_3.6 hydrolase acting on acid anhydride (29):
LOC7478275, LOC7494644, LOC7459513, LOC7488910, LOC18109412, LOC7475400, LOC7468483, LOC18098438, LOC7473465, LOC7494944, LOC7497632, LOC7476734, LOC7471177, LOC7489644, LOC18106228, LOC7453780, LOC7469858, Potri.015G085232, Potri.019G133200, LOC7496075, LOC7468428, LOC7464753, LOC18103250, LOC7469860, LOC18107655,
LOC7470183, LOC7484431, LOC7488587, LOC7453741
